EMBL GEMs Pseudophaeobacter arcticus DSM 23566: Polyprenyl Metabolism
Organism: Pseudophaeobacter arcticus DSM 23566
5 reactions and 2 genes.
The model file names no subsystems; reactions are grouped by the subsystem or pathway that their identifiers have in BiGG, VMH, KEGG or MetaCyc, so a group may be only a fragment of its pathway.

1. DCPDPS
   Farnesyl diphosphate + 7 Isopentenyl diphosphate → 7 Diphosphate + (E,E,E,E,E,E,E,Z,Z) Decaprenyl diphosphate  (cytosol)

2. UDPDPS2
   Isopentenyl diphosphate + (E,E,E,E,E,E,E,Z,Z) Decaprenyl diphosphate → Diphosphate + Undecaprenyl diphosphate  (cytosol)
   Genes: WP_027240103.1

3. Decaprenyl synthase (DPPS), EC 2.5.1.91
   Farnesyl diphosphate + 7 Isopentenyl diphosphate → 7 Diphosphate + All trans Decaprenyl diphosphate  (cytosol)
   Genes: WP_027240103.1

4. Undecaprenyl-diphosphate synthase (UDPDPS)
   Isopentenyl diphosphate + All trans Decaprenyl diphosphate → Diphosphate + Undecaprenyl diphosphate  (cytosol)
   Genes: WP_027240103.1

5. 2C-methyl-D-erythritol 2,4 cyclodiphosphate dehydratase (MECDPDH)
   2-C-methyl-D-erythritol 2,4-cyclodiphosphate + H+ → 1-hydroxy-2-methyl-2-(E)-butenyl 4-diphosphate + H2O  (cytosol)
   Genes: WP_027240943.1